Pseudomonas nicosulfuronedens S14 (Dengtongchu/Genome-metabolic-model): Carbohydrates and related molecules
Organism: Pseudomonas nicosulfuronedens
8 reactions and 3 genes.
The model file names no subsystems; reactions are grouped by the subsystem or pathway that their identifiers have in BiGG, VMH, KEGG or MetaCyc, so a group may be only a fragment of its pathway.

1. Aldehyde dehydrogenase  propanal  NAD
   H2O + NAD+ + Propanal → 2 H+ + NADH + Propionate (n-C3:0)  (cytosol)
   Genes: NODE_4_length_586607_cov_42_502454_370 or NODE_7_length_319755_cov_42_282197_202
   MetaNetX MNXR95751

2. Aldehyde dehydrogenase  methylmalonate semialdehyde  NAD
   H2O + S Methylmalonate semialdehyde + NAD+ → 2 H+ + Methylmalonate + NADH  (cytosol)
   Genes: NODE_4_length_586607_cov_42_502454_370 or NODE_7_length_319755_cov_42_282197_202
   MetaNetX MNXR95756

3. Aldehyde dehydrogenase  pentanal  NAD, EC 1.2.1.19, 1.2.1.24, 1.2.1.3
   H2O + NAD+ + Pentanal → 2 H+ + NADH + Pentanoate  (cytosol)
   Genes: NODE_4_length_586607_cov_42_502454_370 or NODE_7_length_319755_cov_42_282197_202
   MetaNetX MNXR95757

4. Aldehyde dehydrogenase  hexanal  NAD, EC 1.2.1.3, 1.2.1.36, 1.2.1.48, 1.2.1.5
   H2O + Hexanal + NAD+ → 2 H+ + Hexanoate (n-C6:0) + NADH  (cytosol)
   Genes: NODE_4_length_586607_cov_42_502454_370 or NODE_7_length_319755_cov_42_282197_202
   MetaNetX MNXR95758

5. Glyoxalate carboligase, EC 4.1.1.47
   2 Glyoxylate + H+ → 2 Hydroxy 3 oxopropanoate + CO2  (cytosol)
   Rhea 10136, 10137; KEGG R00013; MetaNetX MNXR100303

6. 2 hydroxy 3 oxopropionate reductase  NAD, EC 1.1.1.60
   (R)-Glycerate + NAD+ ⇌ 2 Hydroxy 3 oxopropanoate + H+ + NADH  (cytosol)
   Genes: NODE_4_length_586607_cov_42_502454_358
   Rhea 18845, 18846; KEGG R01745; MetaNetX MNXR100682

7. Inositol catabolic reactions  lumped
   2-Inosose + ATP → ADP + Dihydroxyacetone phosphate + 2 H+ + Malonate semialdehyde  (cytosol)
   MetaNetX MNXR100843

8. B phosphoglucomutase, EC 5.4.2.6
   Beta D glucose 6 phosphate ⇌ Beta D Glucose 1 phosphate  (cytosol)
   Rhea 20113, 20114; KEGG R02728; MetaNetX MNXR102549